CaMK IV-mediated phosphorylation of CREB

Organism: Mus musculus
Source: Reactome R-MMU-111932

Inferred computationally, by protein orthology, from the curated human pathway; names of forms and residue numbers follow that pathway's proteins.

Part of: Calmodulin induced events

Evidence (PubMed): 10366852

Steps (the source gives no order):

(1) CaMKK autophosphorylates in the nucleus
Equation: ATP + CaMKK:CALM1:4xCa2+ → ADP + p-CaMKK:CALM1:4xCa2+
Takes place in: nucleoplasm
Enzyme or catalyst: CaMKK:CALM1:4xCa2+, calcium/calmodulin-dependent protein kinase activity (EC 2.7.11.17)
Where:
  CaMKK:CALM1:4xCa2+ = complex of Calmodulin:Calcium, CaMKK
  Calmodulin:Calcium = complex of 4 Ca2+, Calm1
  CaMKK = any of Camkk1, CAMKK2
  p-CaMKK:CALM1:4xCa2+ = complex of Calmodulin:Calcium, p-CaMKK
  p-CaMKK = any of p-CAMKK1 (Camkk1), p-CAMKK2 (Camkk2)
  p-CAMKK1 (Camkk1): with phosphorylated residue
  p-CAMKK2 (Camkk2): with phosphorylated residue
Evidence (PubMed): 21669867, 26395653, 21859090, 15591024, 9058207, 8929978, 12807427, 11223463, 10651863

(2) CAMK4 autophosphorylates
Equation: ATP + p-T200-CAMK4:CALM1:4xCa2+ → ADP + p-S12.S13,T200-CAMK4:CALM1:4xCa2+
Takes place in: nucleoplasm
Enzyme or catalyst: p-T200-CAMK4:CALM1:4xCa2+, calcium/calmodulin-dependent protein kinase activity (EC 2.7.11.17)
Where:
  p-T200-CAMK4:CALM1:4xCa2+ = complex of Calmodulin:Calcium, p-T200-CAMK4 (Camk4)
  p-T200-CAMK4 (Camk4): with O-phospho-L-threonine at 200
  p-S12.S13,T200-CAMK4:CALM1:4xCa2+ = complex of Calmodulin:Calcium, p-S12,S13,T200-CAMK4 (Camk4)
  p-S12,S13,T200-CAMK4 (Camk4): with O-phospho-L-serine at 12, O-phospho-L-serine at 13, O-phospho-L-threonine at 200
Evidence (PubMed): 8702940

Participating genes (4): Calm1, Camk4, Camkk1, Camkk2